Molybdopterin biosynthesis in Nocardia fluminea

Class: Cofactor biosynthesis. Proteins placed by automatic annotation (unreviewed entries).

Member: molybdopterin molybdotransferase (EC 2.10.1.1). Genes: ATK86_3865 (A0A2N3VCW1), ATK86_4552 (A0A2N3VEX4), ATK86_4693 (A0A2N3VF66), ATK86_5920 (A0A2N3VIL7)
  adenylyl-molybdopterin + molybdate = Mo-molybdopterin + AMP + H(+) [RHEA:35047]
Member: GTP 3',8-cyclase (EC 4.1.99.22). Genes: moaA (ATK86_4694, A0A2N3VFB3)
  GTP + AH2 + S-adenosyl-L-methionine = (8S)-3',8-cyclo-7,8-dihydroguanosine 5'-triphosphate + 5'-deoxyadenosine + L-methionine + A + H(+) [RHEA:49576]
Member: cyclic pyranopterin monophosphate synthase (EC 4.6.1.17). Genes: moaC (ATK86_4692, A0A2N3VF55)
  (8S)-3',8-cyclo-7,8-dihydroguanosine 5'-triphosphate = cyclic pyranopterin phosphate + diphosphate [RHEA:49580]
